Biosynthesis of vancomycin group antibiotics - Streptomyces huangiella
KEGG pathway shug01055
Organism: Streptomyces huangiella (Prokaryotes > Bacteria > Actinomycetota > Streptomyces)
Genes are placed on KEGG's reference pathway by orthology. The organism may not use every step.
Only part of this genome's gene assignments is listed here.
Class: Metabolism > Metabolism of terpenoids and polyketides

Reactions:
  dTDP-glucose => dTDP-4-oxo-6-deoxy-D-glucose. dTDP-glucose <=> dTDP-4-oxo-6-deoxy-D-glucose + H2O (R06513, EC 4.2.1.46). Catalysed by dTDP-glucose 4,6-dehydratase: rfbB (ABVG11_04245).
